Pathway: Protein processing in endoplasmic reticulum - Spongiibacter nanhainus
KEGG pathway snan04141
Organism: Spongiibacter nanhainus (Prokaryotes > Bacteria > other Gammaproteobacteria > Spongiibacter)
Derived from the reference map by orthology, which does not show that the pathway is active here.
Only part of this genome's gene assignments is listed here.
Class: Genetic Information Processing > Folding, sorting and degradation

The endoplasmic reticulum (ER) is a subcellular organelle where proteins are folded with the help of lumenal chaperones. Newly synthesized peptides enter the ER via the sec61 pore and are glycosylated. Correctly folded proteins are packaged into transport vesicles that shuttle them to the Golgi complex. Misfolded proteins are retained within the ER lumen in complex with molecular chaperones. Proteins that are terminally misfolded bind to BiP and are directed toward degradation through the proteasome in a process called ER-associated degradation (ERAD). Accumulation of misfolded proteins in the ER causes ER stress and activates a signaling pathway called the unfolded protein response (UPR). In certain severe situations, however, the protective mechanisms activated by the UPR are not sufficient to restore normal ER function and cells die by apoptosis.

## Genes
  htpG (I6N98_08365): molecular chaperone HtpG [K04079]
  I6N98_11925: Hsp20/alpha crystallin family protein [K13993]
